MapMan bin: Photosynthesis > photophosphorylation > photosystem I > assembly and maintenance > assembly factor (HCF101)
Species: Solanum lycopersicum
Database: MapMan bin assignment (MapMan store resource 539)
Identifier: 1.1.4.3.1
Parent bin: Photosynthesis > photophosphorylation > photosystem I > assembly and maintenance

Genes assigned to this bin (1):
- LOC101247293 (fe-S cluster assembly factor HCF101)
